A KEGG organism pathway
Organism: Pseudoduganella plicata (Prokaryotes > Bacteria > Betaproteobacteria > Pseudoduganella)
The steps and any description are KEGG's general ones. This genome's genes are matched to them by orthology.

Genes:
dnaQ (E1742_02295): DNA polymerase III subunit epsilon [K02342; EC 2.7.7.7]
E1742_02595: 3'-5' exonuclease [K02342; EC 2.7.7.7]
dnaE (E1742_11160): DNA polymerase III subunit alpha [K02337; EC 2.7.7.7]
E1742_24345: DNA polymerase III subunit gamma/tau [K02343; EC 2.7.7.7]
E1742_02750: DNA polymerase III subunit delta' [K02341; EC 2.7.7.7]
E1742_14090: DNA polymerase III subunit delta [K02340; EC 2.7.7.7]
E1742_10630: DNA polymerase III subunit chi [K02339; EC 2.7.7.7]
E1742_17505: DNA polymerase III subunit beta [K02338; EC 2.7.7.7]
E1742_08835: replicative DNA helicase [K02314; EC 5.6.2.3]
E1742_11650: DNA primase [K02316; EC 2.7.7.101]
ssb (E1742_17240): single-stranded DNA-binding protein [K03111]
E1742_00735: ribonuclease HI family protein [K03469; EC 3.1.26.4]
rnhA (E1742_02290): ribonuclease HI [K03469; EC 3.1.26.4]
rnhB (E1742_04825): ribonuclease HII [K03470; EC 3.1.26.4]
polA (E1742_20515): DNA polymerase I [K02335; EC 2.7.7.7]
ligA (E1742_04960): NAD-dependent DNA ligase LigA [K01972; EC 6.5.1.2]

The pathway described above: DNA replication - Pseudoduganella plicata
KEGG pathway mpli03030
Class: Genetic Information Processing > Replication and repair

A complex network of interacting proteins and enzymes is required for DNA replication. Generally, DNA replication follows a multistep enzymatic pathway. At the DNA replication fork, a DNA helicase (DnaB or MCM complex) precedes the DNA synthetic machinery and unwinds the duplex parental DNA in cooperation with the SSB or RPA. On the leading strand, replication occurs continuously in a 5 to 3 direction, whereas on the lagging strand, DNA replication occurs discontinuously by synthesis and joining of short Okazaki fragments. In prokaryotes, the leading strand replication apparatus consists of a DNA polymerase (pol III core), a sliding clamp (beta), and a clamp loader (gamma delta complex). The DNA primase (DnaG) is needed to form RNA primers. Normally, during replication of the lagging-strand DNA template, an RNA primer is removed either by an RNase H or by the 5 to 3 exonuclease activity of DNA pol I, and the DNA ligase joins the Okazaki fragments. In eukaryotes, three DNA polymerases (alpha, delta, and epsilon) have been identified. DNA primase forms a permanent complex with DNA polymerase alpha. PCNA and RFC function as a clamp and a clamp loader. FEN 1 and RNase H1 remove the RNA from the Okazaki fragments and DNA ligase I joins the DNA.
